UTP and CTP dephosphorylation II

Organism: Helianthus annuus
Source: SunflowerCyc enzyme list, placed on PMN pathways by enzyme name (computationally predicted pathway/genome database)

Steps:
1. ATP + UTP + L-glutamine + H2O => 2 H+ + ADP + phosphate + CTP + L-glutamate (EC 6.3.4.2; CTPSYN-RXN)
   enzyme: CTP synthetase, encoded by HanXRQChr10g0278911, HanXRQChr05g0137361, HanXRQChr14g0438831, HanXRQChr01g0000841
2. 2 H2O + CTP => 2 H+ + 2 phosphate + CMP (EC 3.6.1.5; RXN-12200)
   no enzyme is linked to this step in the database
3. 2 H2O + UTP => 2 H+ + 2 phosphate + UMP (EC 3.6.1.5; RXN-12199)
   no enzyme is linked to this step in the database

Genes (4): HanXRQChr10g0278911, HanXRQChr05g0137361, HanXRQChr14g0438831, HanXRQChr01g0000841

Identifier: PWY-7177
Synonyms: pyrimidine nucleotides dephosphorylation
Pathway class: UTP and CTP Dephosphorylation
Evidence in the reference record: computational

Summary (from the reference record of this pathway):
The key enzyme of this pathway is apyrase (EC 3.6.1.5, apyrase). Apyrases are active against both di- and triphosphate nucleotides (NDPs and NTPs) and hydrolyze NTPs to nucleotide monophosphates (NMPs) in two distinct successive phosphate-releasing steps, with NDPs as intermediates. They are widely distributed in eukaryotic cells from yeast [PMID 10409709] to mammals [PMID 9556635], but similar enzymes have also been reported in bacteria [PMID 15576788]. They differ from ATPases, which specifically hydrolyze ATP, by hydrolyzing both ATP and ADP (although the relative rates of ATP and ADP hydrolysis differ depending on the species) [PMID 8611638]. Apyrases can be divided into ecto-apyrases, in which the catalytic domain is outside the cell [PMID 7721538], and endo-apyrases, with the catalytic site inside the cell [PMID 8611638]. Ecto-apyrases participate in neurotransmission, blood platelet aggregation, and pressure regulation. Endo-apyrases are involved in protein glycosylation and sugar level control and in regulation of membrane integrity. Apyrases are well studied in lower [PMID 8703025, 10409709, 12686557] and higher eukaryotes [PMID 9364474, 11985621, 15122917, 16752921], and less so in plants [PMID 8579614, 17434987]. They appear to be absent from bacteria and archaea. Apyrases are involved in many functions, and the pathway may be utilized in different capacities depending on specific cases. One case that has been studied involves protein and lipid glycosylation within the Golgi apparatus. NDP-sugars are synthesized in the cytosol and translocated into the Golgi lumen via specific membrane carriers. After transfer of sugar residues to proteins and lipids by galactosyltransferases, the resulting NDPs is likely hydrolyzed by the apyrases to NMPs. In this way, the NDPs, which are highly inhibitory to galactosyltransferases, do not accumulate in the lumen of the Golgi apparatus. The NMPs then exit the Golgi lumen by exchange with new cytosolic NDP-sugars via an anti-porter [PMID 9204706, 10409709].
